Pathway: Homologous recombination - Crossiella sp. CA-258035
KEGG pathway cros03440
Organism: Crossiella sp. CA-258035 (Prokaryotes > Bacteria > Actinomycetota > Crossiella)
The steps and any description are KEGG's general ones. This genome's genes are matched to them by orthology.
Class: Genetic Information Processing > Replication and repair

Homologous recombination (HR) is essential for the accurate repair of DNA double-strand breaks (DSBs), potentially lethal lesions. HR takes place in the late S-G2 phase of the cell cycle and involves the generation of a single-stranded region of DNA, followed by strand invasion, formation of a Holliday junction, DNA synthesis using the intact strand as a template, branch migration and resolution. It is investigated that RecA/Rad51 family proteins play a central role. The breast cancer susceptibility protein Brca2 and the RecQ helicase BLM (Bloom syndrome mutated) are tumor suppressors that maintain genome integrity, at least in part, through HR.

## Genes
* N8J89_07930: single-stranded DNA-binding protein [K03111]
* ssb (N8J89_16310): single-stranded DNA-binding protein [K03111]
* N8J89_41350: single-stranded DNA-binding protein [K03111]
* recF (N8J89_00020): DNA replication/repair protein RecF [K03629]
* recO (N8J89_07555): DNA repair protein RecO [K03584]
* recR (N8J89_01155): recombination mediator RecR [K06187]
* recA (N8J89_09720): recombinase RecA [K03553]
* polA (N8J89_30305): DNA polymerase I [K02335; EC 2.7.7.7]
* ruvA (N8J89_28995): Holliday junction branch migration protein RuvA [K03550]
* ruvB (N8J89_28990): Holliday junction branch migration DNA helicase RuvB [K03551; EC 5.6.2.4]
* N8J89_07950: hypothetical protein [K01159; EC 3.1.21.10]
* ruvC (N8J89_29000): crossover junction endodeoxyribonuclease RuvC [K01159; EC 3.1.21.10]
* N8J89_01630: ATP-binding protein [K03655; EC 5.6.2.4]
* N8J89_07020: ATP-binding protein [K03655; EC 5.6.2.4]
* recG (N8J89_34150): ATP-dependent DNA helicase RecG [K03655; EC 5.6.2.4]
* N8J89_35550: ATP-binding protein [K03655; EC 5.6.2.4]
* N8J89_22460: ATP-dependent RecD-like DNA helicase [K03581; EC 3.1.11.5]
* dnaE (N8J89_10760): DNA polymerase III subunit alpha [K02337; EC 2.7.7.7]
* dnaE (N8J89_19105): DNA polymerase III subunit alpha [K02337; EC 2.7.7.7]
* dnaN (N8J89_00010): DNA polymerase III subunit beta [K02338; EC 2.7.7.7]
* dnaN (N8J89_01375): DNA polymerase III subunit beta [K02338; EC 2.7.7.7]
* N8J89_01140: DNA polymerase III subunit gamma and tau [K02343; EC 2.7.7.7]
* N8J89_07255: DNA polymerase III subunit delta [K02340; EC 2.7.7.7]
* N8J89_01575: DNA polymerase III subunit delta' [K02341; EC 2.7.7.7]
* N8J89_09340: DEDD exonuclease domain-containing protein [K02342; EC 2.7.7.7]
* N8J89_22495: exonuclease domain-containing protein [K02342; EC 2.7.7.7]
* N8J89_28510: primosomal protein N' [K04066; EC 5.6.2.4]
